MapMan bin: Protein biosynthesis > ribosome biogenesis > small ribosomal subunit (SSU) > SSU processome > pre-40S ribosomal subunit nuclear assembly > MPP10 module > assembly factor (Mpp10)
Species: Brassica napus
Database: MapMan bin assignment (PLAZA 5.0)
Identifier: 17.1.3.2.1.1.3
Parent bin: Protein biosynthesis > ribosome biogenesis > small ribosomal subunit (SSU) > SSU processome > pre-40S ribosomal subunit nuclear assembly > MPP10 module

Genes assigned to this bin (3):
- A07p17440
- A09p09960
- C09p11820
